Organism: Gluconacetobacter azotocaptans. Proteins placed by automatic annotation (unreviewed entries).

Member: ethanolamine ammonia-lyase (EC 4.3.1.7). Genes: eutC (HLH34_12770, A0A7W4JTY1), eutB (HLH34_12775, A0A7W4JU00)
  ethanolamine = acetaldehyde + NH4(+) [RHEA:15313]

Pathway: ethanolamine degradation (amine and polyamine degradation) in Gluconacetobacter azotocaptans.
